L-homocysteine biosynthesis in Pterocles burchelli

Class: Amino-acid biosynthesis. Proteins placed by automatic annotation (unreviewed entries).

Sub-pathway: L-homocysteine from S-adenosyl-L-homocysteine
Step 1 of 1: adenosylhomocysteinase (EC 3.13.2.1). Genes: Ahcya (PTEBUR_R03776, A0A7K5YWL2)
  S-adenosyl-L-homocysteine + H2O = L-homocysteine + adenosine [RHEA:21708]
